AGORA2 Bifidobacterium longum BG7: Pyruvate metabolism
Organism: Bifidobacterium longum BG7
13 reactions and 14 genes.

- Aminoacetaldehyde + H2O + NAD+ ⇌ Glycine + 2 H+ + NADH in the cytosol. aldehyde dehydrogenase (aminoacetaldehyde, nad[c]) (EC 1.2.1.3), encoded by Bifidobacterium_longum_BG7__.RAST.CDS.594.
- Acetaldehyde + CoA + NAD+ ⇌ Acetyl-CoA + H+ + NADH in the cytosol. acetaldehyde dehydrogenase (acetylating) (EC 1.2.1.10), encoded by Bifidobacterium_longum_BG7__.RAST.CDS.1827.
- Acetyl-CoA + Carboxybiotin-carboxyl-carrier protein → Holocarboxylase (biotin covalent bound to Lys residue of apoC) + Malonyl-CoA in the cytosol. Acetyl-CoA:carbon-dioxide ligase (ADP-forming) (EC 6.4.1.2), encoded by Bifidobacterium_longum_BG7__.RAST.CDS.1877 and Bifidobacterium_longum_BG7__.RAST.CDS.1877.
- Acetyl-CoA + phosphate ⇌ Acetyl phosphate + CoA in the cytosol. phosphotransacetylase (EC 2.3.1.8), encoded by Bifidobacterium_longum_BG7__.RAST.CDS.752.
- Acetate + ATP ⇌ Acetyl phosphate + ADP in the cytosol. acetate kinase (EC 2.7.2.1), encoded by Bifidobacterium_longum_BG7__.RAST.CDS.751.
- Acetyl phosphate + H2O → Acetate + H+ + phosphate in the cytosol. acylphosphatase (2) (EC 3.6.1.7), encoded by Bifidobacterium_longum_BG7__.RAST.CDS.1400.
- D-Glyceraldehyde + H+ + NADH ⇌ Glycerol + NAD+ in the cytosol. alcohol dehydrogenase (glycerol) (EC 1.1.1.1), encoded by Bifidobacterium_longum_BG7__.RAST.CDS.1827.
- butanol + NAD+ ⇌ Butanal + H+ + NADH in the cytosol. alcohol dehydrogenase (butanol) (EC 1.1.1.-), encoded by (Bifidobacterium_longum_BG7__.RAST.CDS.1597 or Bifidobacterium_longum_BG7__.RAST.CDS.1699) and unknown gene.
- 2 Ferricytochrome c + L-lactate → 2 Ferrocytochrome C + 2 H+ + Pyruvate in the cytosol. L-Lactate dehydrogenase, irreversible, encoded by Bifidobacterium_longum_BG7__.RAST.CDS.1051 or Bifidobacterium_longum_BG7__.RAST.CDS.1385.
- CoA + Pyruvate → Acetyl-CoA + Formate in the cytosol. pyruvate formate lyase (EC 2.3.1.54), encoded by Bifidobacterium_longum_BG7__.RAST.CDS.784 or Bifidobacterium_longum_BG7__.RAST.CDS.785.
- L-lactate + Ubiquinone-8 → Pyruvate + Ubiquinol-8 in the cytosol. L-Lactate dehydrogenase (ubiquinone) (EC 1.1.2.3), encoded by Bifidobacterium_longum_BG7__.RAST.CDS.1385 or Bifidobacterium_longum_BG7__.RAST.CDS.1051.
- L-lactate + Menaquinone 8 → Menaquinol 8 + Pyruvate in the cytosol. L-Lactate dehydrogenase (menaquinone) (EC 1.1.2.3), encoded by Bifidobacterium_longum_BG7__.RAST.CDS.1051 or Bifidobacterium_longum_BG7__.RAST.CDS.1385.
- H+ + Oxaloacetate + phosphate ⇌ CO2 + H2O + Phosphoenolpyruvate in the cytosol. phosphoenolpyruvate carboxylase, reversible (EC 4.1.1.31), encoded by Bifidobacterium_longum_BG7__.RAST.CDS.34 or Bifidobacterium_longum_BG7__.RAST.CDS.42.

Genes: Bifidobacterium_longum_BG7__.RAST.CDS.594, Bifidobacterium_longum_BG7__.RAST.CDS.1827, Bifidobacterium_longum_BG7__.RAST.CDS.1877, Bifidobacterium_longum_BG7__.RAST.CDS.751, Bifidobacterium_longum_BG7__.RAST.CDS.1400, Bifidobacterium_longum_BG7__.RAST.CDS.1597, Bifidobacterium_longum_BG7__.RAST.CDS.1699, Bifidobacterium_longum_BG7__.RAST.CDS.1051, Bifidobacterium_longum_BG7__.RAST.CDS.1385, Bifidobacterium_longum_BG7__.RAST.CDS.784, Bifidobacterium_longum_BG7__.RAST.CDS.785, Bifidobacterium_longum_BG7__.RAST.CDS.34, Bifidobacterium_longum_BG7__.RAST.CDS.42, Bifidobacterium_longum_BG7__.RAST.CDS.752